# Cell wall organisation > hemicellulose > arabinogalactan > biosynthesis > beta-1,6-glucuronosyltransferase

Organism: Oryza sativa ssp. japonica
Source: MapMan bin assignment (PLAZA 5.0)

Genes assigned to this bin (1):
- LOC4352919 (beta-glucuronosyltransferase GlcAT14A)

Identifier: 21.2.5.1.3
Parent bin: Cell wall organisation > hemicellulose > arabinogalactan > biosynthesis
